A KEGG organism pathway
Organism: Thermosipho melanesiensis (Prokaryotes > Bacteria > Thermotogota > Thermosipho)
The steps and any description are KEGG's general ones. This genome's genes are matched to them by orthology.

[Genes]
  Tmel_1126: flagellar hook-basal body complex subunit FliE [K02408]
  Tmel_0476: flagellar M-ring protein FliF [K02409]
  Tmel_0477: flagellar motor switch protein FliG [K02410]
  Tmel_1270: hypothetical protein [K02411]
  Tmel_1269: flagellar protein export ATPase FliI [K02412; EC 7.4.2.8]
  Tmel_0887: flagellar export protein FliJ [K02413]
  Tmel_1297: flagellar basal body-associated protein FliL [K02415]
  Tmel_1298: flagellar motor switch protein FliM [K02416]
  Tmel_1299: CheC, inhibitor of MCP methylation [K02417]
  Tmel_0930: hypothetical protein [K02418]
  Tmel_0929: flagellar biosynthetic protein FliP [K02419]
  Tmel_0928: flagellar biosynthetic protein FliQ [K02420]
  Tmel_0850: flagellar biosynthetic protein FliR [K02421]
  Tmel_1438: flagellar biosynthesis protein FlhA [K02400]
  Tmel_0849: flagellar biosynthetic protein FlhB [K02401]
  Tmel_0670: Flagellar basal body P-ring biosynthesis protein-like protein [K02386]
  Tmel_1124: flagellar basal-body rod protein FlgB [K02387]
  Tmel_1125: flagellar basal-body rod protein FlgC [K02388]
  Tmel_1292: flagellar hook capping protein [K02389]
  Tmel_1293: protein of unknown function DUF1078 domain protein [K02390]
  Tmel_0465: protein of unknown function DUF1078 domain protein [K02391]
  Tmel_0466: flagellar basal-body rod protein FlgG [K02392]
  Tmel_0669: Flagellar basal body L-ring protein-like protein [K02393]
  Tmel_0668: flagellar P-ring protein [K02394]
  Tmel_0328: flagellar hook-associated protein FlgK [K02396]
  Tmel_0329: flagellar hook-associated protein 3 [K02397]
  Tmel_0514: flagellin domain protein [K02406]
  Tmel_0539: flagellin domain protein [K02406]
  Tmel_0622: flagellin domain protein [K02406]
  Tmel_1500: flagellar hook-associated 2 domain protein [K02407]
  Tmel_0557: flagellar protein FliS [K02422]
  Tmel_1295: MotA/TolQ/ExbB proton channel [K02556]
  Tmel_1296: Flagellar motor protein-like protein [K02557]
  Tmel_0326: putative anti-sigma-28 factor, FlgM [K02398]
  Tmel_1029: RNA polymerase, sigma 70 subunit, RpoD family [K03086]
  Tmel_1431: RNA polymerase, sigma 28 subunit, FliA/WhiG [K02405]

The pathway described above: Flagellar assembly - Thermosipho melanesiensis
KEGG pathway tme02040
Class: Cellular Processes > Cell motility
